# Proteasome - Nakamurella antarctica
KEGG pathway nak03050
Organism: Nakamurella antarctica (Prokaryotes > Bacteria > Actinomycetota > Nakamurella)
Projected from a reference pathway through KEGG orthologs, so not all of it need apply to this organism.
Only part of this genome's gene assignments is listed here.
Class: Genetic Information Processing > Folding, sorting and degradation

The proteasome is a protein-destroying apparatus involved in many essential cellular functions, such as regulation of cell cycle, cell differentiation, signal transduction pathways, antigen processing for appropriate immune responses, stress signaling, inflammatory responses, and apoptosis. It is capable of degrading a variety of cellular proteins in a rapid and timely fashion and most substrate proteins are modified by ubiquitin before their degradation by the proteasome. The proteasome is a large protein complex consisting of a proteolytic core called the 20S particle and ancillary factors that regulate its activity in various ways. The most common form is the 26S proteasome containing one 20S core particle and two 19S regulatory particles that enable the proteasome to degrade ubiquitinated proteins by an ATP-dependent mechanism. Another form is the immunoproteasome containing two 11S regulatory particles, PA28 alpha and PA28 beta, which are induced by interferon gamma under the conditions of intensified immune response. Other regulatory particles include PA28 gamma and PA200. Although PA28 gamma also belongs to a family of activators of the 20S proteasome, it is localized within the nucleus and forms a homoheptamer. PA28 gamma has been implicated in the regulation of cell cycle progression and apoptosis. PA200 has been identified as a large nuclear protein that stimulates proteasomal hydrolysis of peptides.

## Genes
* prcA (EH165_06925): proteasome subunit alpha [K03432; EC 3.4.25.1]
* prcB (EH165_06920): proteasome subunit beta [K03433; EC 3.4.25.1]
* arc (EH165_06905): proteasome-associated ATPase [K13527]
